Organism: Homo sapiens
Category: Metabolic

Reactions among these elements
1. Malonyl-CoA => Acetyl-CoA + Carbon dioxide; catalysed by Malonyl-CoA decarboxylase, mitochondrial (MLYCD)
2. Acetyl-CoA + L-Carnitine <=> L-Acetylcarnitine + Coenzyme A; catalysed by Carnitine O-acetyltransferase (CRAT)
3. L-Acetylcarnitine + L-Carnitine => Acetyl-CoA + Coenzyme A; catalysed by Carnitine O-acetyltransferase (CRAT)
4. Acetyl-CoA => Malonyl-CoA; catalysed by Acetyl-CoA carboxylase 1 (ACACA)

Proteins
Carnitine O-palmitoyltransferase 1, liver isoform (CPT1A, P50416); Long-chain fatty acid transport protein 1 (SLC27A1, Q6PCB7); Mitochondrial carnitine/acylcarnitine carrier protein (SLC25A20, O43772); Long-chain-fatty-acid--CoA ligase 1 (ACSL1, P33121); Acetyl-CoA carboxylase 1 (ACACA, Q13085); Malonyl-CoA decarboxylase, mitochondrial (MLYCD, O95822); Carnitine O-palmitoyltransferase 2, mitochondrial (CPT2, P23786); Carnitine O-acetyltransferase (CRAT, P43155); Transporter

Genes in the diagram
SLC22A5

Compounds and other labels in the diagram
Acetyl-CoA; Adenosine monophosphate; Adenosine triphosphate; Biotin; Carbon dioxide; Coenzyme A; Fatty Acids; L-Acetylcarnitine; L-Carnitine; Magnesium; Malonyl-CoA; Manganese; Pyrophosphate

Description
6-oxooctanoylcarnitine is an acylcarnitine. The general role of acylcarnitines is to transport acyl-groups, organic acids and fatty acids, from the cytoplasm into the mitochondria so that they can be broken down to produce energy. As part of this process, 6-oxooctanoic acid is first transported into the cell via the long-chain fatty acid transport protein 1 (FATP1). Once inside the cell it undergoes a reaction to form an acyl-CoA derivative called 6-oxooctanoyl-CoA. This reaction is facilitated by the long-chain fatty-acid CoA ligase 1 protein, which adds a CoA moiety to appropriate acyl groups. Many acyl-CoA groups will then further react with other zwitterionic compounds such as carnitine (to form acylcarnitines) and amino acids (to form acyl amides). The carnitine needed to form acylcarnitines inside the cell is transported into the cell by the organic cation/carnitine transporter 2. In forming an acylcarnitine derivative, 6-oxooctanoyl-CoA reacts with L-carnitine to form 6-oxooctanoylcarnitine. This reaction is catalyzed by carnitine O-palmitoyltransferase. This enzyme resides in the mitochondrial outer membrane. While this reaction takes place, the 6-oxooctanoylcarnitine is moved into the mitochondrial intermembrane space. Following the reaction, the newly synthesized acylcarnitine is transported into the mitochondrial matrix by a mitochondrial carnitine/acylcarnitine carrier protein found in the mitochondrial inner membrane. Once in the matrix, 6-oxooctanoylcarnitine can react with the carnitine O-palmitoyltransferase 2 enzyme found in the mitochondrial inner membrane to once again form 6-oxooctanoyl-CoA and L-carnitine. 6-oxooctanoyl-CoA then enters into the mitochondrial beta-oxidation pathway to form aceytl-CoA. Acetyl-CoA can go on to enter the TCA cycle, or it can react with L-carnitine to form L-acetylcarnitine in a reaction catalyzed by Carnitine O-acetyltransferase. This reaction can occur in both directions, and L-acetylcarnitine and CoA can react to form acetyl-CoA and L-carnitine in certain circumstances. Finally, acetyl-CoA in the cytosol can be catalyzed by acetyl-CoA carboxylase 1 to form malonyl-CoA, which inhibits the action of carnitine O-palmitoyltransferase 1, thereby preventing 6-oxooctanoylcarnitine from forming and thereby preventing it from being transported into the mitochondria.

References
PMID 1607358, PMID 8584017, PMID 14702039, PMID 12189492, PMID 7892212

Pathway: Acylcarnitine 6-oxooctanoylcarnitine (SMP0123408, PW124864)